Organism: Geodermatophilus pulveris. Proteins placed by automatic annotation (unreviewed entries).

Other members. Genes: lspA (SAMN06893096_104268, A0A239ETT7)

Pathway: lipoprotein biosynthesis (signal peptide cleavage) (protein modification) in Geodermatophilus pulveris.
